N(7)-methylguanine-tRNA biosynthesis in Komagataeibacter swingsii

Class: tRNA modification. Proteins placed by automatic annotation (unreviewed entries).

Member: tRNA (guanine(46)-N(7))-methyltransferase (EC 2.1.1.33). Genes: trmB (CFR76_05065, A0A2V4RDX9)
  guanosine(46) in tRNA + S-adenosyl-L-methionine = N(7)-methylguanosine(46) in tRNA + S-adenosyl-L-homocysteine [RHEA:42708]
